MapMan bin: Lipid metabolism > fatty acid biosynthesis > acetyl-CoA generation > plastidial acetyl-CoA synthetase
Species: Brachypodium distachyon
Database: MapMan bin assignment (PLAZA 5.0)
Identifier: 5.1.2.3
Parent bin: Lipid metabolism > fatty acid biosynthesis > acetyl-CoA generation

Genes assigned to this bin (2):
- LOC100827025 (acetyl-coenzyme A synthetase, chloroplastic/glyoxysomal)
- LOC100839844 (acetyl-coenzyme A synthetase, chloroplastic/glyoxysomal)
